A KEGG organism pathway
Organism: Robbsia andropogonis (Prokaryotes > Bacteria > Betaproteobacteria > Robbsia)
The steps and any description are KEGG's general ones. This genome's genes are matched to them by orthology.
Only part of this genome's gene assignments is listed here.

Reactions
* L-Alanine <=> D-Alanine (R00401, EC 5.1.1.1). Catalysed by alanine racemase: alr (ACQUFY_17935).
* L-Glutamate <=> D-Glutamate (R00260, EC 5.1.1.3). Catalysed by glutamate racemase: murI (ACQUFY_11380).
* meso-2,6-Diaminoheptanedioate => L-Lysine. meso-2,6-Diaminoheptanedioate <=> L-Lysine + CO2 (R00451, EC 4.1.1.20). Catalysed by diaminopimelate decarboxylase: lysA (ACQUFY_02950).

This pathway is D-Amino acid metabolism - Robbsia andropogonis.
KEGG pathway rand00470
Class: Metabolism > Metabolism of other amino acids
